A KEGG organism pathway
Organism: Sphingomonas donggukensis (Prokaryotes > Bacteria > Alphaproteobacteria > Sphingomonas)
Genes are placed on KEGG's reference pathway by orthology. The organism may not use every step.

## Reactions
* Adipyl-CoA => 5-Carboxy-2-pentenoyl-CoA. Adipyl-CoA + FAD <=> 5-Carboxy-2-pentenoyl-CoA + FADH2 (R06943, EC 1.3.99.-). Catalysed by acyl-CoA dehydrogenase: M9980_11255.
* 5-Carboxy-2-pentenoyl-CoA => (3S)-3-Hydroxyadipyl-CoA. 5-Carboxy-2-pentenoyl-CoA + H2O <=> (3S)-3-Hydroxyadipyl-CoA (R06942, EC 4.2.1.17). Catalysed by enoyl-CoA hydratase: M9980_02360.

This pathway is Caprolactam degradation - Sphingomonas donggukensis.
KEGG pathway sdon00930
Class: Metabolism > Xenobiotics biodegradation and metabolism
